Organism: Nelumbo nucifera
Source: SacredlotusCyc enzyme list, placed on PMN pathways by enzyme name (computationally predicted pathway/genome database)

Reactions in order:
1. 2 H2O + UTP => 2 H+ + 2 phosphate + UMP (EC 3.6.1.5)
   no enzyme is linked to this step in the database
   follows step 5
2. UDP + H2O => phosphate + UMP + H+ (EC 3.6.1.6)
   no enzyme is linked to this step in the database
   follows step 3
3. ATP + UMP => ADP + UDP (EC 2.7.4.22, 2.7.4.14)
   enzyme: UMP kinase, encoded by LOC104598600, LOC104609882, LOC104587412, LOC104612522, LOC104590333, LOC104603923, LOC104606422
   follows step 1
4. H2O + UTP => H+ + phosphate + UDP (EC 3.6.1.15)
   no enzyme is linked to this step in the database
   follows step 5
5. ATP + UDP => ADP + UTP (EC 2.7.4.6)
   no enzyme is linked to this step in the database
   follows step 3
6. ATP + UTP + L-glutamine + H2O => 2 H+ + ADP + phosphate + CTP + L-glutamate (EC 6.3.4.2)
   enzyme: CTP synthetase, encoded by LOC104610836, LOC104589866, LOC104605125
7. H2O + CTP => H+ + phosphate + CDP (EC 3.6.1.15)
   no enzyme is linked to this step in the database
8. ADP + CTP => ATP + CDP (EC 2.7.4.6)
   no enzyme is linked to this step in the database
   follows step 6
9. CDP + H2O => phosphate + CMP + H+ (EC 3.6.1.6)
   no enzyme is linked to this step in the database
   follows step 7, 11
10. 2 H2O + CTP => 2 H+ + 2 phosphate + CMP (EC 3.6.1.5)
   no enzyme is linked to this step in the database
   follows step 6
11. ATP + CMP <=> ADP + CDP (EC 2.7.4.14, 2.7.4.25)
   enzyme: CMP kinase, encoded by LOC104598600, LOC104609882, LOC104603923, LOC104606422
   follows step 9

Genes (10): LOC104598600, LOC104609882, LOC104587412, LOC104612522, LOC104590333, LOC104603923, LOC104606422, LOC104610836, LOC104589866, LOC104605125

The pathway described above is: pyrimidine ribonucleotides interconversion

Identifier: PWY-5687
Synonyms: pyrimidine biosynthesis
Pathway class: Pyrimidine Nucleotide Biosynthesis
Linked pathways: UMP -> UMP biosynthesis I

Summary (from the reference record of this pathway):
General Background Pyrimidine and purine nucleotides represent fundamental compounds central to both primary metabolism and many aspects of secondary plant metabolism. Involved in many cellular processes, pyrimidines are considered of vital importance for growth, development and reproduction [PMID 16669783, 9576794]. The de novo biosynthesis of pyrimidine ribonucleotides gives rise to uridine-5'-phosphate (UMP) from which all other pyrimidines within the cell are derived. Further phosphotransfer and nucleotide modification reactions (illustrated in this pathway) convert the monophosphate to diphosphate and triphosphate nucleotides. UDP is of special importance as it serves as a glycosyl carrier in a plethora of reactions involved in many primary and secondary metabolism pathways. About This Pathway The pyrimidine nucleotide metabolism enclosing phosphotransfer and nucleotide modification routes appears to connect to a network of interacting metabolic pathways involved in growth and development which is not well understood [PMID 15561724]. The first enzyme of the pathway, uridylate kinase, catalyzes the phosphorylation of UMP to form UDP. The enzyme from plants catalyzes both the formation of UDP and CDP from their corresponding monophosphates, and was thus named UMP/CMP kinase [PMID 15604701]. The conserved glycine-rich sequence GGPG(S/A)GK, a hallmark for all eukaryotic monophosphokinases [PMID 17143579], has been found of significant importance for ATP binding and enzyme catalysis [PMID 1303803]. The next enzyme in the pathway, nucleoside diphosphate kinase (NDK), catalyzes a reaction in which the terminal phosphate of a nucleoside-triphosphate is transferred to a nucleoside-diphosphate - in this case, the transfer of a phosphate from ATP to UDP, forming UTP. The enzyme has a broad substrate specificity, and is involved in the biosynthesis of several nucleoside-triphosphates, including formation of CTP from CDP. In Arabidopsis thaliana the enzyme is encoded by a small gene family and has been demonstrated to mediate polar auxin transport in plants [PMID 15927941] and interact with other proteins conferring stress tolerance [PMID 12506203]. Interconversion between thymidine and cytidine nucleosides is made possible by the glutamine (or ammonia)-dependnet enzyme CTP synthetase.
